Protein biosynthesis > ribosome biogenesis > large ribosomal subunit (LSU) > LSU proteome > component RPL27a
Lupinus albus, MapMan bin assignment (PLAZA 5.0)

Identifier: 17.1.2.1.28
Parent bin: Protein biosynthesis > ribosome biogenesis > large ribosomal subunit (LSU) > LSU proteome

Genes assigned to this bin (6):
Lalb_Chr07g0182961, Lalb_Chr09g0326121, Lalb_Chr05g0216581, Lalb_Chr16g0381941, Lalb_Chr13g0297651, Lalb_Chr12g0201871
